# Taurine and hypotaurine metabolism - Nitrincola iocasae
KEGG pathway nik00430
Organism: Nitrincola iocasae (Prokaryotes > Bacteria > other Gammaproteobacteria > Nitrincola)
The steps and any description are KEGG's general ones. This genome's genes are matched to them by orthology.
Class: Metabolism > Metabolism of other amino acids

[Phosphate acetyltransferase-acetate kinase pathway, acetyl-CoA => acetate (module M00579, complete in this genome)]
Step 1: Acetyl-CoA <=> Acetyl phosphate. Acetyl-CoA + Orthophosphate <=> CoA + Acetyl phosphate (R00230, EC 2.3.1.8). Catalysed by phosphate acetyltransferase: F5I99_03145.
Step 2: Acetyl phosphate <=> Acetate. ATP + Acetate <=> ADP + Acetyl phosphate (R00315, EC 2.7.2.1). Catalysed by acetate kinase: F5I99_03140.

[Further reactions]
  L-Glutamate => 2-Oxoglutarate. L-Glutamate + NAD+ + H2O <=> 2-Oxoglutarate + Ammonia + NADH + H+ (R00243, EC 1.4.1.2). Catalysed by glutamate dehydrogenase: F5I99_06615.
  Taurine => 5-L-Glutamyl-taurine. (5-L-Glutamyl)-peptide + Taurine <=> Peptide + 5-L-Glutamyl-taurine (R01687, EC 2.3.2.2). Catalysed by gamma-glutamyltranspeptidase / glutathione hydrolase: ggt (F5I99_08580).

[Modules complete in this genome]
  Phosphate acetyltransferase-acetate kinase pathway, acetyl-CoA => acetate (M00579)
